MapMan bin: Cell cycle organisation > cell cycle control > cyclin-dependent regulation > cyclin activities > cyclin (CYCT)
Species: Allium sativum
Database: MapMan bin assignment (PLAZA 5.0)
Identifier: 13.1.1.1.9
Parent bin: Cell cycle organisation > cell cycle control > cyclin-dependent regulation > cyclin activities

Genes assigned to this bin (6):
- Asa2G05922
- Asa2G07224
- Asa3G00924
- Asa3G01520
- Asa3G02500
- Asa8G02293
